Amino acid metabolism > biosynthesis > pyruvate family > alanine
Punica granatum, MapMan bin assignment (PLAZA 5.0)

Identifier: 4.1.3.1
Parent bin: Amino acid metabolism > biosynthesis > pyruvate family
Child terms with annotated genes: Amino acid metabolism > biosynthesis > pyruvate family > alanine > alanine aminotransferase (1)

Amino acid metabolism > biosynthesis > pyruvate family > alanine > alanine aminotransferase (1):
PGR119G0977
